lupeol biosynthesis

Organism: Theobroma cacao
Source: CocoaCyc enzyme list, placed on PMN pathways by enzyme name (computationally predicted pathway/genome database)

Reaction steps:
1. (3S)-2,3-epoxy-2,3-dihydrosqualene => lupeol (EC 5.4.99.41; RXN-111)
   enzyme: lupeol synthase, encoded by Thecc.06G150200, Thecc.06G036800, Thecc.09G210700

Genes (3): Thecc.06G150200, Thecc.06G036800, Thecc.09G210700

Identifier: PWY-112
Pathway class: Triterpenoid Biosynthesis
Evidence in the reference record: experimental
References: PMID 10930257, 9883589

Summary (from the reference record of this pathway):
General Information: Thousands of nonsteroidal triterpenes have been identified and, in spite of their elusive functions, the ubiquity of these compounds among higher plants implies that they are essential. Lupeol is a pentacyclic triterpene present in plants but not fungi and animals. Lupeol displays anti-inflammatory properties when administered to rats, yet, unlike other non-steroidal anti-inflammatory drugs, had no antinociceptive, anti-pyretic and ulcerogenic actions [PMID 11378285]. Lupeol was also reported to be involved in apoptosis [PMID 14719056]. Key Notes on the Enzymes: Lupeol is synthesized by oxidosqualene cyclases from oxidosqualene. These enzymes catalyze the cyclization, rearrangement and deprotonation of oxidosqualene to simultaneously form a variety of triterpene compounds in varying amounts. The first lupeol synthase identified from Arabidopsis thaliana was thus shown to catalyze the formation of -not only- lupeol but lupan-3β,20-diol, β-amyrin, germanicol, taraxasterol and Ψ-taraxasterol [PMID 10930257].
